Organism: Mus musculus (translated from human by orthology)

Regulation collected from pathway and interaction resources:
E2f4 (Transcription factor E2F4) represses transcription of [this gene product] [ORegAnno, PAZAR, DoRothEA confidence A; PMID 22951020]
Foxp3 (Forkhead box protein P3) regulates transcription of [this gene product] [HTRIdb; PMID 20554955]
Binding partners, no direction known: Gadd45g [HPRD, SPIKE; PMID 15383276, 16713569]; Nfkbil1 [HINT, InnateDB, SPIKE; PMID 17353931, 33961781, 17145710]; Rnps1 [HINT, IntAct, SPIKE; PMID 17353931, 33961781, 17145710]; Srpk1 [HINT, InnateDB, IntAct; PMID 23602568, 33961781]; Srpk2 [HINT, InnateDB, IntAct; PMID 23602568, 32707033, 33961781, 34133714]; Srsf6 [HINT, HuRI; PMID 33961781]; Srsf7 [HINT, HuRI; PMID 33961781]; Tcerg1 [HPRD, SPIKE; PMID 15383276, 16713569]

Target: Luc7l
Identifier: Q9CYI4
Protein name: Putative RNA-binding protein Luc7-like 1